Organism: Fusarium coffeatum. Proteins placed by automatic annotation (unreviewed entries).

Sub-pathway: CO(2) and NH(3) from urea (urease route)
Step 1 of 1: urease (EC 3.5.1.5). Genes: FIESC28_05923 (A0A366RQ97), FIESC28_03697 (A0A366S4D7)
  urea + 2 H2O + H(+) = hydrogencarbonate + 2 NH4(+) [RHEA:20557]

Pathway: urea degradation (nitrogen metabolism) in Fusarium coffeatum.
